DUMP biosynthesis in Helicobacter mustelae 12198

Class: Pyrimidine metabolism. Proteins placed by automatic annotation (unreviewed entries).

Sub-pathway: dUMP from dCTP (dUTP route)
Step 1 of 2: dCTP deaminase (EC 3.5.4.13). Genes: dcd (HMU02330, D3UG74)
  dCTP + H2O + H(+) = dUTP + NH4(+) [RHEA:22680]
Step 2 of 2: dUTP diphosphatase (EC 3.6.1.23). Genes: dut (HMU09030, D3UI37)
  dUTP + H2O = dUMP + diphosphate + H(+) [RHEA:10248]
